Cell wall organisation > cutin and suberin > cuticular lipid formation > omega-hydroxy fatty acyl dehydrogenase (HOTHEAD)
Zea mays, MapMan bin assignment (MapMan store resource 537)

Identifier: 21.9.1.4
Parent bin: Cell wall organisation > cutin and suberin > cuticular lipid formation

Genes assigned to this bin (1):
- LOC100281523 (protein HOTHEAD)
